A KEGG organism pathway
Organism: Paraburkholderia bonniea (Prokaryotes > Bacteria > Betaproteobacteria > Paraburkholderia)
Projected from a reference pathway through KEGG orthologs, so not all of it need apply to this organism.

## Reactions
  trans-3-Hydroxycinnamate => trans-2,3-Dihydroxycinnamate. trans-3-Hydroxycinnamate + Oxygen + NADH + H+ <=> trans-2,3-Dihydroxycinnamate + H2O + NAD+ (R06787, EC 1.14.13.127). Catalysed by 3-(3-hydroxy-phenyl)propionate hydroxylase: QS306_15205.
  5-Carboxy-2-pentenoyl-CoA => (3S)-3-Hydroxyadipyl-CoA. 5-Carboxy-2-pentenoyl-CoA + H2O <=> (3S)-3-Hydroxyadipyl-CoA (R06942, EC 4.2.1.17). Catalysed by enoyl-CoA hydratase: QS306_02940.
  (3S)-3-Hydroxyadipyl-CoA => 3-Oxoadipyl-CoA. (3S)-3-Hydroxyadipyl-CoA + NAD+ <=> 3-Oxoadipyl-CoA + NADH + H+ (R06941, EC 1.1.1.157). Catalysed by 3-hydroxybutyryl-CoA dehydrogenase: QS306_15930.
  3-(3-Hydroxyphenyl)propanoic acid => 3-(2,3-Dihydroxyphenyl)propanoate. 3-(3-Hydroxyphenyl)propanoic acid + Oxygen + NADH + H+ <=> 3-(2,3-Dihydroxyphenyl)propanoate + H2O + NAD+ (R06786, EC 1.14.13.127). Catalysed by 3-(3-hydroxy-phenyl)propionate hydroxylase: QS306_15205.
  Phenylpyruvate <=> L-Phenylalanine. L-Phenylalanine + 2-Oxoglutarate <=> Phenylpyruvate + L-Glutamate (R00694, EC 2.6.1.57, 2.6.1.9). Catalysed by histidinol-phosphate aminotransferase: hisC (QS306_02770), hisC (QS306_04890), hisC (QS306_14220); aromatic-amino-acid transaminase: QS306_05505.
  D-Phenylalanine => Phenylpyruvate. D-Phenylalanine + H2O + Quinone <=> Phenylpyruvate + Ammonia + Hydroquinone (R01374, EC 1.4.5.1). Catalysed by D-amino-acid dehydrogenase: QS306_05000.
  Phenylpyruvate => 2-Hydroxyphenylacetate. Phenylpyruvate + Oxygen <=> 2-Hydroxyphenylacetate + CO2 (R01372, EC 1.13.11.27). Catalysed by 4-hydroxyphenylpyruvate dioxygenase: hppD (QS306_02245).
  2-Phenylacetamide => Phenylacetic acid. 2-Phenylacetamide + H2O <=> Phenylacetic acid + Ammonia (R02540, EC 3.5.1.4). Catalysed by amidase: QS306_01885.
  L-Phenylalanine => L-Tyrosine. Tetrahydrobiopterin + L-Phenylalanine + Oxygen <=> Dihydrobiopterin + L-Tyrosine + H2O (R01795, EC 1.14.16.1). Catalysed by phenylalanine-4-hydroxylase: phhA (QS306_01185).

The pathway described above: Phenylalanine metabolism - Paraburkholderia bonniea
KEGG pathway pbon00360
Class: Metabolism > Amino acid metabolism
